A KEGG organism pathway
Organism: Actinobacillus succinogenes (Prokaryotes > Bacteria > other Gammaproteobacteria > Actinobacillus)
Projected from a reference pathway through KEGG orthologs, so not all of it need apply to this organism.

[Reaction sequence 1 (genes listed for only part of it)]
Step 1: D-Glyceraldehyde 3-phosphate + Pyruvate <=> 1-Deoxy-D-xylulose 5-phosphate. Pyruvate + D-Glyceraldehyde 3-phosphate <=> 1-Deoxy-D-xylulose 5-phosphate + CO2 (R05636, EC 2.2.1.7). Catalysed by 1-deoxy-D-xylulose-5-phosphate synthase: Asuc_1372.
Step 2: 1-Deoxy-D-xylulose 5-phosphate => 2-C-Methyl-D-erythritol 4-phosphate. 2-C-Methyl-D-erythritol 4-phosphate + NADP+ <=> 1-Deoxy-D-xylulose 5-phosphate + NADPH + H+ (R05688, EC 1.1.1.267). Catalysed by 1-deoxy-D-xylulose-5-phosphate reductoisomerase: Asuc_0657.
Step 3: 2-C-Methyl-D-erythritol 4-phosphate => 4-(Cytidine 5'-diphospho)-2-C-methyl-D-erythritol. 2-C-Methyl-D-erythritol 4-phosphate + CTP <=> 4-(Cytidine 5'-diphospho)-2-C-methyl-D-erythritol + Diphosphate (R05633, EC 2.7.7.60). Catalysed by 2-C-methyl-D-erythritol 4-phosphate cytidylyltransferase: Asuc_2032.
Step 4: 4-(Cytidine 5'-diphospho)-2-C-methyl-D-erythritol => 2-Phospho-4-(cytidine 5'-diphospho)-2-C-methyl-D-erythritol. 4-(Cytidine 5'-diphospho)-2-C-methyl-D-erythritol + ATP <=> 2-Phospho-4-(cytidine 5'-diphospho)-2-C-methyl-D-erythritol + ADP (R05634, EC 2.7.1.148). Catalysed by 4-diphosphocytidyl-2-C-methyl-D-erythritol kinase: Asuc_1751.
Step 5: 2-Phospho-4-(cytidine 5'-diphospho)-2-C-methyl-D-erythritol => 2-C-Methyl-D-erythritol 2,4-cyclodiphosphate. 2-Phospho-4-(cytidine 5'-diphospho)-2-C-methyl-D-erythritol <=> 2-C-Methyl-D-erythritol 2,4-cyclodiphosphate + CMP (R05637, EC 4.6.1.12). Catalysed by 2-C-methyl-D-erythritol 2,4-cyclodiphosphate synthase: Asuc_2031.
Step 6: 2-C-Methyl-D-erythritol 2,4-cyclodiphosphate => 1-Hydroxy-2-methyl-2-butenyl 4-diphosphate. 2-C-Methyl-D-erythritol 2,4-cyclodiphosphate + 2 Reduced ferredoxin <=> 1-Hydroxy-2-methyl-2-butenyl 4-diphosphate + H2O + 2 Oxidized ferredoxin (R08689, EC 1.17.7.1). Catalysed by (E)-4-hydroxy-3-methylbut-2-enyl-diphosphate synthase: Asuc_2027. Alternatively: 1-Hydroxy-2-methyl-2-butenyl 4-diphosphate + H2O + Oxidized flavodoxin <=> 2-C-Methyl-D-erythritol 2,4-cyclodiphosphate + Reduced flavodoxin (R10859, EC 1.17.7.3). Catalysed by (E)-4-hydroxy-3-methylbut-2-enyl-diphosphate synthase: Asuc_2027.
Step 7: 1-Hydroxy-2-methyl-2-butenyl 4-diphosphate => Isopentenyl diphosphate. 1-Hydroxy-2-methyl-2-butenyl 4-diphosphate + 2 Reduced ferredoxin + 2 H+ <=> Isopentenyl diphosphate + 2 Oxidized ferredoxin + H2O (R05884, EC 1.17.7.4). Catalysed by 4-hydroxy-3-methylbut-2-en-1-yl diphosphate reductase: Asuc_1874.
Step 8: Isopentenyl diphosphate <=> Dimethylallyl diphosphate. Reaction R01123. No gene is listed for this step.

[Reaction sequence 2 (genes listed for only part of it)]
Step 1: Dimethylallyl diphosphate + Isopentenyl diphosphate => Geranyl diphosphate. Dimethylallyl diphosphate + Isopentenyl diphosphate <=> Diphosphate + Geranyl diphosphate (R01658, EC 2.5.1.1). Catalysed by farnesyl diphosphate synthase: Asuc_1373.
Step 2: Geranyl diphosphate + Isopentenyl diphosphate => trans,trans-Farnesyl diphosphate. Geranyl diphosphate + Isopentenyl diphosphate <=> Diphosphate + trans,trans-Farnesyl diphosphate (R02003, EC 2.5.1.10). Catalysed by farnesyl diphosphate synthase: Asuc_1373.
Step 3: trans,trans-Farnesyl diphosphate + Isopentenyl diphosphate => Geranylgeranyl diphosphate. Reaction R02061. No gene is listed for this step.

[Further reactions]
* 1-Hydroxy-2-methyl-2-butenyl 4-diphosphate => Dimethylallyl diphosphate. Dimethylallyl diphosphate + 2 Oxidized ferredoxin + H2O <=> 1-Hydroxy-2-methyl-2-butenyl 4-diphosphate + 2 Reduced ferredoxin + 2 H+ (R08210, EC 1.17.7.4). Catalysed by 4-hydroxy-3-methylbut-2-en-1-yl diphosphate reductase: Asuc_1874.
* trans,trans-Farnesyl diphosphate => di-trans,poly-cis-Undecaprenyl diphosphate. trans,trans-Farnesyl diphosphate + 8 Isopentenyl diphosphate <=> di-trans,poly-cis-Undecaprenyl diphosphate + 8 Diphosphate (R06447, EC 2.5.1.31). Catalysed by undecaprenyl diphosphate synthase: Asuc_1967.
* trans,trans-Farnesyl diphosphate => all-trans-Octaprenyl diphosphate. trans,trans-Farnesyl diphosphate + 5 Isopentenyl diphosphate <=> all-trans-Octaprenyl diphosphate + 5 Diphosphate (R09248, EC 2.5.1.90). Catalysed by octaprenyl-diphosphate synthase: Asuc_0916.

[Compounds on the reference map, across all species]
Pyruvate; Acetyl-CoA; D-Glyceraldehyde 3-phosphate; Isopentenyl diphosphate; Dimethylallyl diphosphate; Acetoacetyl-CoA; Geranyl diphosphate; Geranylgeranyl diphosphate; (S)-3-Hydroxy-3-methylglutaryl-CoA; (R)-Mevalonate; trans,trans-Farnesyl diphosphate; (R)-5-Phosphomevalonate; (2E,6E)-Farnesol; (R)-5-Diphosphomevalonate; all-trans-Hexaprenyl diphosphate; cis-1,4-Polyisoprene; 2-trans,6-trans-Farnesal; all-trans-Nonaprenyl diphosphate; all-trans-Octaprenyl diphosphate; all-trans-Heptaprenyl diphosphate; Protein C-terminal S-farnesyl-L-cysteine; di-trans,poly-cis-Undecaprenyl diphosphate; Protein C-terminal S-farnesyl-L-cysteine methyl ester; Phytyl diphosphate; ditrans,polycis-Polyprenyl diphosphate; Polyprenol; 2-C-Methyl-D-erythritol 4-phosphate; 4-(Cytidine 5'-diphospho)-2-C-methyl-D-erythritol; 2-Phospho-4-(cytidine 5'-diphospho)-2-C-methyl-D-erythritol; 1-Deoxy-D-xylulose 5-phosphate; 2-C-Methyl-D-erythritol 2,4-cyclodiphosphate; 1-Hydroxy-2-methyl-2-butenyl 4-diphosphate; Isoprene; 2-cis,6-trans-Farnesyl diphosphate; all-trans-Decaprenyl diphosphate; trans,octacis-Decaprenyl diphosphate; Farnesylcysteine; 2-cis,6-cis-Farnesyl diphosphate; tritrans,heptacis-Undecaprenyl diphosphate; trans,polycis-Polyprenyl diphosphate; S-Farnesyl protein; trans,trans-Farnesyl phosphate; Isopentenyl phosphate; (R)-Mevalonate 3-phosphate; (R)-Mevalonate 3,5-bisphosphate; trans-Anhydromevalonate 5-phosphate

This pathway is Terpenoid backbone biosynthesis - Actinobacillus succinogenes.
KEGG pathway asu00900
Class: Metabolism > Metabolism of terpenoids and polyketides

Terpenoids, also known as isoprenoids, are a large class of natural products consisting of isoprene (C5) units. There are two biosynthetic pathways, the mevalonate pathway and the non-mevalonate pathway or the MEP/DOXP pathway, for the terpenoid building blocks: isopentenyl diphosphate (IPP) and dimethylallyl diphosphate (DMAPP). The action of prenyltransferases then generates higher-order building blocks: geranyl diphosphate (GPP), farsenyl diphosphate (FPP), and geranylgeranyl diphosphate (GGPP), which are the precursors of monoterpenoids (C10), sesquiterpenoids (C15), and diterpenoids (C20), respectively. Condensation of these building blocks gives rise to the precursors of sterols (C30) and carotenoids (C40). The MEP/DOXP pathway is absent in higher animals and fungi, but in green plants the MEP/DOXP and mevalonate pathways co-exist in separate cellular compartments. The MEP/DOXP pathway, operating in the plastids, is responsible for the formation of essential oil monoterpenes and linalyl acetate, some sesquiterpenes, diterpenes, and carotenoids and phytol. The mevalonate pathway, operating in the cytosol, gives rise to triterpenes, sterols, and most sesquiterpenes.

[Related pathways]
* Glycolysis / Gluconeogenesis; Ubiquinone and other terpenoid-quinone biosynthesis; Cysteine and methionine metabolism
